A KEGG organism pathway
Organism: Aeromonas allosaccharophila (Prokaryotes > Bacteria > other Gammaproteobacteria > Aeromonas)
The steps and any description are KEGG's general ones. This genome's genes are matched to them by orthology.

Genes
  fliE (I6G90_09965): flagellar hook-basal body complex protein FliE [K02408]
  fliF (I6G90_09960): flagellar M-ring protein FliF [K02409]
  fliG (I6G90_09955): flagellar motor switch protein FliG [K02410]
  I6G90_09950: flagellar assembly protein FliH [K02411]
  fliI (I6G90_09945): flagellar protein export ATPase FliI [K02412; EC 7.4.2.8]
  fliJ (I6G90_09940): flagellar export protein FliJ [K02413]
  I6G90_09935: flagellar hook-length control protein FliK [K02414]
  fliL (I6G90_09930): flagellar basal body-associated protein FliL [K02415]
  fliL (I6G90_16545): flagellar basal body-associated protein FliL [K02415]
  fliM (I6G90_09925): flagellar motor switch protein FliM [K02416]
  fliN (I6G90_09920): flagellar motor switch protein FliN [K02417]
  fliO (I6G90_09915): flagellar biosynthetic protein FliO [K02418]
  fliP (I6G90_09910): flagellar type III secretion system pore protein FliP [K02419]
  fliQ (I6G90_09905): flagellar biosynthesis protein FliQ [K02420]
  fliR (I6G90_09900): flagellar type III secretion system protein FliR [K02421]
  flhA (I6G90_09890): flagellar biosynthesis protein FlhA [K02400]
  flhB (I6G90_09895): flagellar biosynthesis protein FlhB [K02401]
  flgA (I6G90_02255): flagellar basal body P-ring formation protein FlgA [K02386]
  flgB (I6G90_02270): flagellar basal body rod protein FlgB [K02387]
  flgC (I6G90_02275): flagellar basal body rod protein FlgC [K02388]
  I6G90_02280: flagellar hook assembly protein FlgD [K02389]
  flgE (I6G90_02285): flagellar hook protein FlgE [K02390]
  flgF (I6G90_02290): flagellar basal-body rod protein FlgF [K02391]
  flgG (I6G90_02295): flagellar basal-body rod protein FlgG [K02392]
  flgH (I6G90_02300): flagellar basal body L-ring protein FlgH [K02393]
  I6G90_02305: flagellar basal body P-ring protein FlgI [K02394]
  flgJ (I6G90_02310): flagellar assembly peptidoglycan hydrolase FlgJ [K02395]
  I6G90_02315: flagellar biosynthesis protein FlgK [K02396]
  flgL (I6G90_02320): flagellar hook-associated protein FlgL [K02397]
  I6G90_11455: hypothetical protein [K24344]
  I6G90_11450: LPP20 family lipoprotein [K09860]
  I6G90_18745: sel1 repeat family protein [K21217]
  I6G90_02575: OmpA family protein [K21218]
  flaB (I6G90_07950): flagellin B [K02406]
  flaB (I6G90_07960): flagellin B [K02406]
  flaB (I6G90_07965): flagellin B [K02406]
  fliD (I6G90_07940): flagellar filament capping protein FliD [K02407]
  fliS (I6G90_07935): flagellar export chaperone FliS [K02422]
  I6G90_03370: flagellar motor protein [K02556]
  I6G90_09850: flagellar motor protein [K02556]
  pomA (I6G90_11830): flagellar motor protein PomA [K02556]
  I6G90_03365: flagellar motor protein MotB [K02557]
  I6G90_09845: OmpA family protein [K02557]
  I6G90_11825: flagellar motor protein MotB [K02557]
  flgM (I6G90_02250): flagellar biosynthesis anti-sigma factor FlgM [K02398]
  I6G90_02245: flagellar protein FlgN [K02399]
  I6G90_03000: amino acid ABC transporter substrate-binding protein [K02424]
  rpoD (I6G90_19240): RNA polymerase sigma factor RpoD [K03086]
  I6G90_02350: sigma-54-dependent Fis family transcriptional regulator [K10941]
  I6G90_14165: RNA polymerase factor sigma-54 [K03092]
  I6G90_02360: sigma-54-dependent Fis family transcriptional regulator [K10943]
  I6G90_09875: RNA polymerase sigma factor FliA [K02405]

Name of this pathway: Flagellar assembly - Aeromonas allosaccharophila
KEGG pathway aall02040
Class: Cellular Processes > Cell motility
